Phospholipid metabolism in Roseburia faecis

Class: Lipid metabolism. Proteins placed by automatic annotation (unreviewed entries).

Member: acyl phosphate:glycerol-3-phosphate acyltransferase (EC 2.3.1.275). Genes: plsY (M72_28631, A0A0M6WKG5), plsY (M72_12491, A0A0M6WW74)
  an acyl phosphate + sn-glycerol 3-phosphate = a 1-acyl-sn-glycero-3-phosphate + phosphate [RHEA:34075]
Member: phosphate acyltransferase (EC 2.3.1.274). Genes: plsX (M72_12251, A0A0M6WX85)
  a fatty acyl-[ACP] + phosphate = an acyl phosphate + holo-[ACP] [RHEA:42292]
